Glycogen biosynthesis in Actinomadura montaniterrae

Class: Glycan biosynthesis. Proteins placed by automatic annotation (unreviewed entries).

Member: maltokinase (EC 2.7.1.175). Genes: F9B16_48650 (A0A6L3VK64), F9B16_12285 (A0A6L3VWR4)
  D-maltose + ATP = alpha-maltose 1-phosphate + ADP + H(+) [RHEA:31915]
Other members. Genes: glgB (F9B16_12270, A0A6L3W1G3)
